Cryptococcus neoformans var. grubii H99 (sysyboom/iCNG99): alpha-Linolenic acid metabolism
Organism: Cryptococcus neoformans
13 reactions and 7 genes.

reaction | equation | compartment | EC | gene rule | PMID
R07888_c: rxn07678 | OPC8-CoA + H+ + FAD => trans-2-Enoyl-OPC8-CoA + FADH2 | cytoplasm | 1.3.3.6 | CNAG_07747 | -
R07887_p: rxn07677 | CoA + ATP + 8-[(1S,2S)-3-Oxo-2-{(Z)-pent-2-enyl}cyclopentyl]octanoate => OPC8-CoA + H+ + Diphosphate + AMP | peroxisome | 6.2.1.- | CNAG_06433 | -
R10783_c: 3-hexenol:NAD+ oxidoreductase | NADH + H+ + 3-Hexenal => NAD+ + 3-Hexenol | cytoplasm | 1.1.1.1 | CNAG_06168 | -
R03401_c: (9S,13S)-10,11-dihydro-12-oxo-15-phytoenoate:NADP+ 4-oxidoreductasee | NADPH + H+ + 12-OPDA => NADP+ + 8-[(1S,2S)-3-Oxo-2-{(Z)-pent-2-enyl}cyclopentyl]octanoate | cytoplasm | 1.3.1.42 | CNAG_04313 or CNAG_05444 | -
R12141_c | NADPH + H+ + 9-Hydroxy-12-oxo-10(E),15(Z)-octadecadienoic acid => NADP+ + 9-Hydroxy-12-oxo-15(Z)-octadecenoic acid | cytoplasm | 1.3.1.- | CNAG_02933 | -
R07891_c: rxn07681 | CoA + 3-Oxo-OPC8-CoA => OPC6-CoA + Acetyl-CoA | cytoplasm | 2.3.1.16 | CNAG_00490 | -
R07892_c: rxn07682 | OPC6-CoA + H+ + FAD => trans-2-Enoyl-OPC6-CoA + FADH2 | cytoplasm | 1.3.3.6 | CNAG_07747 | -
R07895_c: rxn07685 | CoA + 3-Oxo-OPC6-CoA => OPC4-CoA + Acetyl-CoA | cytoplasm | 2.3.1.16 | CNAG_00490 | -
R07896_c: rxn07686 | OPC4-CoA + H+ + FAD => trans-2-Enoyl-OPC4-CoA + FADH2 | cytoplasm | 1.3.3.6 | CNAG_07747 | -
R07899_c: rxn07689 | CoA + 3-Oxo-OPC4-CoA => Acetyl-CoA + (+)-7-Isojasmonic acid CoA | cytoplasm | 2.3.1.16 | CNAG_00490 | -
R07891_m: rxn07681 | CoA + 3-Oxo-OPC8-CoA => OPC6-CoA + Acetyl-CoA | mitochondria | 2.3.1.16 | CNAG_00490 | -
R07895_m: rxn07685 | CoA + 3-Oxo-OPC6-CoA => OPC4-CoA + Acetyl-CoA | mitochondria | 2.3.1.16 | CNAG_00490 | -
R07899_m: rxn07689 | CoA + 3-Oxo-OPC4-CoA => Acetyl-CoA + (+)-7-Isojasmonic acid CoA | mitochondria | 2.3.1.16 | CNAG_00490 | -